Organism: Daucus carota
Source: MapMan bin assignment (PLAZA 5.0)

Genes assigned to this bin (17):
DCAR_020769 DCAR_019234 DCAR_001769 DCAR_019392 DCAR_020005 DCAR_014807 DCAR_001768 DCAR_009577 DCAR_001255 DCAR_029192 DCAR_020006 DCAR_003947 DCAR_029521 DCAR_004363 DCAR_001767 DCAR_020004 DCAR_009576

MapMan bin: Solute transport > carrier-mediated transport > DMT superfamily > organic cation transporter (PUP)
Identifier: 24.2.1.6
Parent bin: Solute transport > carrier-mediated transport > DMT superfamily
